A KEGG organism pathway
Organism: Empidonax traillii (willow flycatcher) (Eukaryotes > Animals > Birds > Passeriformes)
Projected from a reference pathway through KEGG orthologs, so not all of it need apply to this organism.

Reaction sequence 1 (genes listed for only part of it)
(1) L-Lysine => N6-(L-1,3-Dicarboxypropyl)-L-lysine. N6-(L-1,3-Dicarboxypropyl)-L-lysine + NADP+ + H2O <=> L-Lysine + 2-Oxoglutarate + NADPH + H+ (R00716, EC 1.5.1.8). Catalysed by alpha-aminoadipic semialdehyde synthase: AASS (114064186).
(2) N6-(L-1,3-Dicarboxypropyl)-L-lysine <=> L-2-Aminoadipate 6-semialdehyde. N6-(L-1,3-Dicarboxypropyl)-L-lysine + NAD+ + H2O <=> L-Glutamate + L-2-Aminoadipate 6-semialdehyde + NADH + H+ (R02313, EC 1.5.1.9). Catalysed by alpha-aminoadipic semialdehyde synthase: AASS.
(3) L-2-Aminoadipate 6-semialdehyde => L-2-Aminoadipate. L-2-Aminoadipate 6-semialdehyde + NAD+ + H2O <=> L-2-Aminoadipate + NADH + H+ (R03102, EC 1.2.1.31). Catalysed by aldehyde dehydrogenase family 7 member A1: ALDH7A1 (114069037). Alternatively: L-2-Aminoadipate 6-semialdehyde + NADP+ + H2O <=> L-2-Aminoadipate + NADPH + H+ (R03103, EC 1.2.1.31). Catalysed by aldehyde dehydrogenase family 7 member A1: ALDH7A1.
(4) L-2-Aminoadipate <=> 2-Oxoadipate. L-2-Aminoadipate + 2-Oxoglutarate <=> 2-Oxoadipate + L-Glutamate (R01939, EC 2.6.1.39). Catalysed by kynurenine/2-aminoadipate aminotransferase: AADAT (114065438).
(5) 2-Oxoadipate + Enzyme N6-(lipoyl)lysine => [Dihydrolipoyllysine-residue succinyltransferase] S-glutaryldihydrolipoyllysine. 2-Oxoadipate + Enzyme N6-(lipoyl)lysine <=> [Dihydrolipoyllysine-residue succinyltransferase] S-glutaryldihydrolipoyllysine + CO2 (R01940, EC 1.2.4.-). Catalysed by 2-oxoadipate dehydrogenase E1 component: DHTKD1 (114066624). Alternatively: 2-Oxoadipate + Thiamin diphosphate <=> 4-Carboxy-1-hydroxybutyryl-ThPP + CO2 (R13166, EC 1.2.4.-). Catalysed by 2-oxoadipate dehydrogenase E1 component: DHTKD1. Then: 4-Carboxy-1-hydroxybutyryl-ThPP + Enzyme N6-(lipoyl)lysine <=> [Dihydrolipoyllysine-residue succinyltransferase] S-glutaryldihydrolipoyllysine + Thiamin diphosphate (R13167, EC 1.2.4.-). Catalysed by 2-oxoadipate dehydrogenase E1 component: DHTKD1.
(6) [Dihydrolipoyllysine-residue succinyltransferase] S-glutaryldihydrolipoyllysine => Glutaryl-CoA. Glutaryl-CoA + Enzyme N6-(dihydrolipoyl)lysine <=> CoA + [Dihydrolipoyllysine-residue succinyltransferase] S-glutaryldihydrolipoyllysine (R02571, EC 2.3.1.61). Catalysed by 2-oxoglutarate dehydrogenase E2 component (dihydrolipoamide succinyltransferase): DLST (114056006).
  Alternative to steps 5-6: 2-Oxoadipate => Glutaryl-CoA. 2-Oxoadipate + CoA + NAD+ <=> Glutaryl-CoA + CO2 + NADH + H+ (R01933, EC 1.2.1.-). Catalysed by dihydrolipoyl dehydrogenase: DLD (114060557); 2-oxoglutarate dehydrogenase E2 component (dihydrolipoamide succinyltransferase): DLST; 2-oxoadipate dehydrogenase E1 component: DHTKD1.
(7) New starting compound: Enzyme N6-(dihydrolipoyl)lysine => Enzyme N6-(lipoyl)lysine. Enzyme N6-(dihydrolipoyl)lysine + NAD+ <=> Enzyme N6-(lipoyl)lysine + NADH + H+ (R07618, EC 1.8.1.4). Catalysed by dihydrolipoyl dehydrogenase: DLD.
(8) From the product of step 6: Glutaryl-CoA => Crotonoyl-CoA. Reaction R02488. No gene is listed for this step.
(9) Crotonoyl-CoA => (S)-3-Hydroxybutanoyl-CoA. (S)-3-Hydroxybutanoyl-CoA <=> Crotonoyl-CoA + H2O (R03026, EC 4.2.1.17). Catalysed by enoyl-CoA hydratase: ECHS1 (114067586); enoyl-CoA hydratase / 3-hydroxyacyl-CoA dehydrogenase / 3,2-trans-enoyl-CoA isomerase: EHHADH (114054815); enoyl-CoA hydratase / long-chain 3-hydroxyacyl-CoA dehydrogenase: HADHA (114071979).
(10) (S)-3-Hydroxybutanoyl-CoA <=> Acetoacetyl-CoA. (S)-3-Hydroxybutanoyl-CoA + NAD+ <=> Acetoacetyl-CoA + NADH + H+ (R01975, EC 1.1.1.35). Catalysed by 3-hydroxyacyl-CoA dehydrogenase: HADH (114057905); enoyl-CoA hydratase / 3-hydroxyacyl-CoA dehydrogenase / 3,2-trans-enoyl-CoA isomerase: EHHADH.

Further reactions
  Acetoacetyl-CoA => Acetyl-CoA. 2 Acetyl-CoA <=> CoA + Acetoacetyl-CoA (R00238, EC 2.3.1.9). Catalysed by acetyl-CoA C-acetyltransferase: ACAT2 (114059586), ACAT1 (114066135).
  L-Pipecolate => (S)-2,3,4,5-Tetrahydropyridine-2-carboxylate. L-Pipecolate + Oxygen <=> (S)-2,3,4,5-Tetrahydropyridine-2-carboxylate + Hydrogen peroxide (R02204, EC 1.5.3.7). Catalysed by sarcosine oxidase / L-pipecolate oxidase: PIPOX (114061274).
  Protein lysine => Procollagen 5-hydroxy-L-lysine. Protein lysine + 2-Oxoglutarate + Oxygen <=> Procollagen 5-hydroxy-L-lysine + Succinate + CO2 (R03376, EC 1.14.11.4). Catalysed by procollagen-lysine,2-oxoglutarate 5-dioxygenase 1: PLOD1 (114056910); procollagen-lysine,2-oxoglutarate 5-dioxygenase 2: PLOD2 (114057382).
  Procollagen 5-hydroxy-L-lysine => 5-(D-Galactosyloxy)-L-lysine-procollagen. UDP-alpha-D-galactose + Procollagen 5-hydroxy-L-lysine <=> UDP + 5-(D-Galactosyloxy)-L-lysine-procollagen (R03380, EC 2.4.1.50). Catalysed by collagen beta-1,O-galactosyltransferase: COLGALT2 (114066095).
  L-Hydroxylysine => 5-Phosphooxy-L-lysine. GTP + L-Hydroxylysine <=> GDP + 5-Phosphooxy-L-lysine (R03378, EC 2.7.1.81). Catalysed by hydroxylysine kinase: HYKK (114066699).
  5-Phosphooxy-L-lysine => L-2-Aminoadipate 6-semialdehyde. 5-Phosphooxy-L-lysine + H2O <=> L-2-Aminoadipate 6-semialdehyde + Ammonia + Orthophosphate (R10270, EC 4.2.3.134). Catalysed by 5-phosphonooxy-L-lysine phospho-lyase: PHYKPL (114065203).
  Protein lysine => Protein N6-methyl-L-lysine. Protein lysine + S-Adenosyl-L-methionine <=> Protein N6-methyl-L-lysine + S-Adenosyl-L-homocysteine (R03875, EC 2.1.1.354, 2.1.1.355, 2.1.1.356, 2.1.1.357, 2.1.1.359, 2.1.1.360, 2.1.1.361, 2.1.1.364, 2.1.1.367, 2.1.1.370, 2.1.1.371, 2.1.1.60). Catalysed by [histone H3]-lysine4 N-trimethyltransferase ASH1L: ASH1L (114069574); [histone H3]-lysine4 N-trimethyltransferase MLL1: KMT2A (114056306); [histone H3]-lysine4 N-trimethyltransferase MLL3: KMT2C (114062389); [histone H3]-lysine4 N-trimethyltransferase MLL5: KMT2E (114060528); [histone H3]-lysine9 N-trimethyltransferase SUV39H: SUV39H2 (114067551); [histone H3]-lysine9 N-trimethyltransferase EHMT: EHMT1 (114067139); [histone H3]-lysine4 N-trimethyltransferase SETD1: SETD1B (114055005); [histone H3]-lysine36 N-trimethyltransferase: SETD2 (114070402); [histone H3]-lysine36 N-dimethyltransferase NSD2: 114070725; [histone H3]-lysine4 N-dimethyltransferase / [histone H3]-lysine27 N-dimethyltransferase: NSD3 (114066496); [histone H3]-lysine4/36 N-trimethyltransferase SMYD: 114066019, SMYD1 (114067206), SMYD2 (114060897); [histone H3]-lysine79 N-trimethyltransferase: DOT1L (114071249), 114071752; [histone H4]-lysine20 N-methyltransferase SETD8: KMT5A (114054956); [histone H3]-lysine27 N-trimethyltransferase EZH2: EZH2 (114063865); [histone H3]-lysine4 N-methyltransferase: SETD7 (114058383); [histone H3]-lysine9 N-trimethyltransferase PRDM2: PRDM2 (114065121); [histone H3]-lysine36 N-dimethyltransferase SETMAR: 114070940; [histone H3]-lysine36 N-dimethyltransferase NSD1: NSD1 (114063848); [histone H3]-lysine27 N-trimethyltransferase EZH1: EZH1 (114063607); calmodulin-lysine N-methyltransferase: 114058901; [histone H4]-lysine20 N-methyltransferase PRDM6: PRDM6 (114055348); [histone H3]-lysine9 N-methyltransferase: PRDM16 (114068695).
  Protein N6-methyl-L-lysine => Protein N6,N6-dimethyl-L-lysine. S-Adenosyl-L-methionine + Protein N6-methyl-L-lysine <=> S-Adenosyl-L-homocysteine + Protein N6,N6-dimethyl-L-lysine (R04866, EC 2.1.1.354, 2.1.1.355, 2.1.1.356, 2.1.1.357, 2.1.1.359, 2.1.1.360, 2.1.1.362, 2.1.1.370, 2.1.1.371, 2.1.1.60). Catalysed by [histone H3]-lysine4 N-trimethyltransferase ASH1L: ASH1L; [histone H3]-lysine4 N-trimethyltransferase MLL1: KMT2A; [histone H3]-lysine4 N-trimethyltransferase MLL3: KMT2C; [histone H3]-lysine4 N-trimethyltransferase MLL5: KMT2E; [histone H3]-lysine9 N-trimethyltransferase SUV39H: SUV39H2; [histone H3]-lysine9 N-trimethyltransferase EHMT: EHMT1; [histone H3]-lysine4 N-trimethyltransferase SETD1: SETD1B; [histone H3]-lysine36 N-trimethyltransferase: SETD2; [histone H3]-lysine36 N-dimethyltransferase NSD2: 114070725; [histone H3]-lysine4 N-dimethyltransferase / [histone H3]-lysine27 N-dimethyltransferase: NSD3; [histone H3]-lysine4/36 N-trimethyltransferase SMYD: 114066019, SMYD1, SMYD2; [histone H3]-lysine79 N-trimethyltransferase: DOT1L, 114071752; [histone H4]-N-methyl-L-lysine20 N-methyltransferase: KMT5B (114064814); [histone H3]-lysine27 N-trimethyltransferase EZH2: EZH2; [histone H3]-lysine9 N-trimethyltransferase PRDM2: PRDM2; [histone H3]-lysine36 N-dimethyltransferase SETMAR: 114070940; [histone H3]-lysine36 N-dimethyltransferase NSD1: NSD1; [histone H3]-lysine27 N-trimethyltransferase EZH1: EZH1; calmodulin-lysine N-methyltransferase: 114058901.
  Protein N6,N6-dimethyl-L-lysine => Protein N6,N6,N6-trimethyl-L-lysine. S-Adenosyl-L-methionine + Protein N6,N6-dimethyl-L-lysine <=> S-Adenosyl-L-homocysteine + Protein N6,N6,N6-trimethyl-L-lysine (R04867, EC 2.1.1.354, 2.1.1.355, 2.1.1.356, 2.1.1.359, 2.1.1.360, 2.1.1.366, 2.1.1.60). Catalysed by [histone H3]-lysine4 N-trimethyltransferase ASH1L: ASH1L; [histone H3]-lysine4 N-trimethyltransferase MLL1: KMT2A; [histone H3]-lysine4 N-trimethyltransferase MLL3: KMT2C; [histone H3]-lysine4 N-trimethyltransferase MLL5: KMT2E; [histone H3]-lysine9 N-trimethyltransferase SUV39H: SUV39H2; [histone H3]-lysine9 N-trimethyltransferase EHMT: EHMT1; [histone H3]-N6,N6-dimethyl-lysine9 N-methyltransferase: SETDB1 (114071955); [histone H3]-lysine4 N-trimethyltransferase SETD1: SETD1B; [histone H3]-lysine36 N-trimethyltransferase: SETD2; [histone H3]-lysine36 N-dimethyltransferase NSD2: 114070725; [histone H3]-lysine4 N-dimethyltransferase / [histone H3]-lysine27 N-dimethyltransferase: NSD3; [histone H3]-lysine4/36 N-trimethyltransferase SMYD: 114066019, SMYD1, SMYD2; [histone H3]-lysine79 N-trimethyltransferase: DOT1L, 114071752; [histone H3]-lysine27 N-trimethyltransferase EZH2: EZH2; [histone H3]-lysine9 N-trimethyltransferase PRDM2: PRDM2; [histone H3]-lysine36 N-dimethyltransferase NSD1: NSD1; [histone H3]-lysine27 N-trimethyltransferase EZH1: EZH1; calmodulin-lysine N-methyltransferase: 114058901.
  N6,N6,N6-Trimethyl-L-lysine => (3S)-3-Hydroxy-N6,N6,N6-trimethyl-L-lysine. N6,N6,N6-Trimethyl-L-lysine + 2-Oxoglutarate + Oxygen <=> (3S)-3-Hydroxy-N6,N6,N6-trimethyl-L-lysine + Succinate + CO2 (R03451, EC 1.14.11.8). Catalysed by trimethyllysine dioxygenase: TMLHE (114062097).
  4-Trimethylammoniobutanal => 4-Trimethylammoniobutanoate. 4-Trimethylammoniobutanal + NAD+ + H2O <=> 4-Trimethylammoniobutanoate + NADH + H+ (R03283, EC 1.2.1.3, 1.2.1.47). Catalysed by aldehyde dehydrogenase (NAD+): ALDH2 (114062647), 114070510; aldehyde dehydrogenase family 9 member A1: ALDH9A1 (114063532); aldehyde dehydrogenase family 7 member A1: ALDH7A1.
  4-Trimethylammoniobutanoate => Carnitine. 4-Trimethylammoniobutanoate + 2-Oxoglutarate + Oxygen <=> Carnitine + Succinate + CO2 (R02397, EC 1.14.11.1). Catalysed by gamma-butyrobetaine dioxygenase: BBOX1 (114066781).

Compounds on the reference map, across all species
Acetyl-CoA; 2-Oxoglutarate; Glycine; Succinate; L-Lysine; Thiamin diphosphate; Butanoyl-CoA; Acetoacetate; 2-Oxoadipate; Acetoacetyl-CoA; L-Pipecolate; 5-Aminopentanoate; N6-(L-1,3-Dicarboxypropyl)-L-lysine; (S)-2,3,4,5-Tetrahydropyridine-2-carboxylate; Carnitine; Glutarate; Glutaryl-CoA; D-Lysine; Crotonoyl-CoA; L-2-Aminoadipate; 5-Aminopentanamide; (R)-2-Hydroxyglutarate; (3S)-3,6-Diaminohexanoate; (S)-3-Hydroxybutanoyl-CoA; 4-Trimethylammoniobutanal; 4-Trimethylammoniobutanoate; (3S,5S)-3,5-Diaminohexanoate; Procollagen 5-hydroxy-L-lysine; (3S)-3-Hydroxy-N6,N6,N6-trimethyl-L-lysine; Cadaverine; Protein lysine; N6-Acetyl-L-lysine; 5-Acetamidopentanoate; (S)-2-Hydroxyglutarate; 6-Amino-2-oxohexanoate; 5-Oxopentanoate; 5-Phosphooxy-L-lysine; (S)-5-Amino-3-oxohexanoic acid; N6,N6,N6-Trimethyl-L-lysine; D-Lysopine; L-2-Aminoadipate 6-semialdehyde; Delta1-Piperideine-2-carboxylate; 5-(D-Galactosyloxy)-L-lysine-procollagen; (2R,5S)-2,5-Diaminohexanoate; L-3-Aminobutyryl-CoA; Protein N6-methyl-L-lysine; Protein N6,N6-dimethyl-L-lysine; Protein N6,N6,N6-trimethyl-L-lysine; 6-Acetamido-2-oxohexanoate; 2-Amino-5-oxohexanoate; [Dihydrolipoyllysine-residue succinyltransferase] S-glutaryldihydrolipoyllysine; 5-Aminopentanal; Enzyme N6-(lipoyl)lysine; Enzyme N6-(dihydrolipoyl)lysine; L-Hydroxylysine; 4-Carboxy-1-hydroxybutyryl-ThPP

The pathway described above: Lysine degradation - Empidonax traillii (willow flycatcher)
KEGG pathway etl00310
Class: Metabolism > Amino acid metabolism

Related pathways
  Citrate cycle (TCA cycle); Biotin metabolism
